Steroid hormone biosynthesis - Fulmarus glacialis (Northern fulmar)
KEGG pathway fga00140
Organism: Fulmarus glacialis (Northern fulmar) (Eukaryotes > Animals > Birds > other Neoaves)
Genes are placed on KEGG's reference pathway by orthology. The organism may not use every step.
Class: Metabolism > Lipid metabolism

C19/C18-Steroid hormone biosynthesis, pregnenolone => androstenedione => estrone (module M00110, complete in this genome):
Step 1: Pregnenolone => 17alpha-Hydroxypregnenolone. Pregnenolone + [Reduced NADPH---hemoprotein reductase] + Oxygen <=> 17alpha-Hydroxypregnenolone + [Oxidized NADPH---hemoprotein reductase] + H2O (R03783, EC 1.14.14.19). Catalysed by steroid 17alpha-monooxygenase / 17alpha-hydroxyprogesterone deacetylase: 104083220.
Step 2: 17alpha-Hydroxypregnenolone => Dehydroepiandrosterone. 17alpha-Hydroxypregnenolone + [Reduced NADPH---hemoprotein reductase] + Oxygen <=> Dehydroepiandrosterone + Acetate + [Oxidized NADPH---hemoprotein reductase] + H2O (R08517, EC 1.14.14.32). Catalysed by steroid 17alpha-monooxygenase / 17alpha-hydroxyprogesterone deacetylase: 104083220.
Step 3: Dehydroepiandrosterone => Androstenedione. Dehydroepiandrosterone + NAD+ <=> Androstenedione + NADH + H+ (R01837, EC 1.1.1.145, 5.3.3.1). Catalysed by 3beta-hydroxy-Delta5-steroid dehydrogenase / steroid Delta-isomerase: 104079993.
Step 4: Androstenedione => 19-Hydroxyandrost-4-ene-3,17-dione. Androstenedione + [Reduced NADPH---hemoprotein reductase] + Oxygen <=> 19-Hydroxyandrost-4-ene-3,17-dione + [Oxidized NADPH---hemoprotein reductase] + H2O (R01840, EC 1.14.14.14). Catalysed by aromatase: 104075899.
Step 5: 19-Hydroxyandrost-4-ene-3,17-dione => 19-Oxoandrost-4-ene-3,17-dione. 19-Hydroxyandrost-4-ene-3,17-dione + [Reduced NADPH---hemoprotein reductase] + Oxygen <=> 19-Oxoandrost-4-ene-3,17-dione + [Oxidized NADPH---hemoprotein reductase] + 2 H2O (R04759, EC 1.14.14.14). Catalysed by aromatase: 104075899.
Step 6: 19-Oxoandrost-4-ene-3,17-dione => Estrone. 19-Oxoandrost-4-ene-3,17-dione + Oxygen + [Reduced NADPH---hemoprotein reductase] <=> Estrone + Formate + [Oxidized NADPH---hemoprotein reductase] + H2O (R02351, EC 1.14.14.14). Catalysed by aromatase: 104075899.

C19-Steroid hormone biosynthesis, pregnenolone => testosterone => dihydrotestosterone (module M00976, complete in this genome):
Step 1: Pregnenolone => 17alpha-Hydroxypregnenolone. Reaction R03783 (104083220), as in step 1 of module M00110.
Step 2: 17alpha-Hydroxypregnenolone => Dehydroepiandrosterone. Reaction R08517 (104083220), as in step 2 of module M00110.
Step 3: Dehydroepiandrosterone => Androstenedione. Reaction R01837 (104079993), as in step 3 of module M00110.
Step 4: Androstenedione <=> Testosterone. Testosterone + NAD+ <=> Androstenedione + NADH + H+ (R01836, EC 1.1.1.239). Catalysed by 17beta-estradiol 17-dehydrogenase / 3alpha(17beta)-hydroxysteroid dehydrogenase (NAD+): HSD17B2 (104080739). Alternatively: Testosterone + NADP+ <=> Androstenedione + NADPH + H+ (R01838, EC 1.1.1.64). Catalysed by testosterone 17beta-dehydrogenase (NADP+): HSD17B3 (104079401).
Step 5: Testosterone => Dihydrotestosterone. Dihydrotestosterone + NADP+ <=> Testosterone + NADPH + H+ (R02497, EC 1.3.1.22). Catalysed by 3-oxo-5-alpha-steroid 4-dehydrogenase 1: SRD5A1 (104071573); 3-oxo-5-alpha-steroid 4-dehydrogenase 2: SRD5A2 (104077129); 3-oxo-5-alpha-steroid 4-dehydrogenase 3 / polyprenol reductase: SRD5A3 (104069440).

C19-Steroid hormone biosynthesis (androgen backdoor pathway), pregnenolone => androsterone => dihydrotestosterone (module M00977, partly present):
Step 1: Pregnenolone => 17alpha-Hydroxypregnenolone. Reaction R03783 (104083220), as in step 1 of module M00110.
Step 2: 17alpha-Hydroxypregnenolone <=> 17alpha-Hydroxyprogesterone. 17alpha-Hydroxypregnenolone + NAD+ <=> 17alpha-Hydroxyprogesterone + NADH + H+ (R03327, EC 1.1.1.145, 5.3.3.1). Catalysed by 3beta-hydroxy-Delta5-steroid dehydrogenase / steroid Delta-isomerase: 104079993.
Step 3: 17alpha-Hydroxyprogesterone => 5alpha-Pregnan-17alpha-ol-3,20-dione. 5alpha-Pregnan-17alpha-ol-3,20-dione + NADP+ <=> 17alpha-Hydroxyprogesterone + NADPH + H+ (R13215, EC 1.3.1.22). Catalysed by 3-oxo-5-alpha-steroid 4-dehydrogenase 1: SRD5A1.
Step 4: 5alpha-Pregnan-17alpha-ol-3,20-dione => 5alpha-Pregnane-3alpha,17alpha-diol-20-one. Reaction R13216 or R13217. No gene is listed for this step.
Step 5: 5alpha-Pregnane-3alpha,17alpha-diol-20-one => Androsterone. 5alpha-Pregnane-3alpha,17alpha-diol-20-one + [Reduced NADPH---hemoprotein reductase] + Oxygen <=> Androsterone + Acetate + [Oxidized NADPH---hemoprotein reductase] + H2O (R13218, EC 1.14.14.32). Catalysed by steroid 17alpha-monooxygenase / 17alpha-hydroxyprogesterone deacetylase: 104083220.
Step 6: Androsterone => Androstan-3alpha,17beta-diol. Androsterone + NADPH + H+ <=> Androstan-3alpha,17beta-diol + NADP+ (R13219, EC 1.1.1.64). Catalysed by testosterone 17beta-dehydrogenase (NADP+): HSD17B3.
Step 7: Androstan-3alpha,17beta-diol <=> Dihydrotestosterone. Androstan-3alpha,17beta-diol + NAD+ <=> Dihydrotestosterone + NADH + H+ (R04330, EC 1.1.1.-). Catalysed by retinol dehydrogenase / 3alpha-hydroxysteroid dehydrogenase: DHRS9 (104079794).

C21-Steroid hormone biosynthesis, progesterone => cortisol/cortisone (module M00109, partly present):
Step 1: Progesterone => 17alpha-Hydroxyprogesterone. Progesterone + [Reduced NADPH---hemoprotein reductase] + Oxygen <=> 17alpha-Hydroxyprogesterone + [Oxidized NADPH---hemoprotein reductase] + H2O (R02211, EC 1.14.14.19). Catalysed by steroid 17alpha-monooxygenase / 17alpha-hydroxyprogesterone deacetylase: 104083220.
Step 2: 17alpha-Hydroxyprogesterone => 11-Deoxycortisol. Reaction R03326. No gene is listed for this step.
Step 3: 11-Deoxycortisol => Cortisol. Reaction R02843. No gene is listed for this step.
Step 4: Cortisol => Cortisone. Cortisol + NADP+ <=> Cortisone + NADPH + H+ (R02836, EC 1.1.1.146). Catalysed by corticosteroid 11-beta-dehydrogenase isozyme 1: 104069136, HSD11B1L (104070608), 104074385.

Further reactions:
Pregnenolone <=> Progesterone. Pregnenolone + NAD+ <=> Progesterone + NADH + H+ (R02216, EC 1.1.1.145, 5.3.3.1). Catalysed by 3beta-hydroxy-Delta5-steroid dehydrogenase / steroid Delta-isomerase: 104079993.
21-Hydroxypregnenolone => 11-Deoxycorticosterone. 21-Hydroxypregnenolone + NAD+ <=> 11-Deoxycorticosterone + NADH + H+ (R04163, EC 1.1.1.145, 5.3.3.1). Catalysed by 3beta-hydroxy-Delta5-steroid dehydrogenase / steroid Delta-isomerase: 104079993.
11-Deoxycorticosterone => 5alpha-Dihydrodeoxycorticosterone. 11-Deoxycorticosterone + NADPH + H+ <=> 5alpha-Dihydrodeoxycorticosterone + NADP+ (R08954, EC 1.3.1.22). Catalysed by 3-oxo-5-alpha-steroid 4-dehydrogenase 1: SRD5A1; 3-oxo-5-alpha-steroid 4-dehydrogenase 2: SRD5A2; 3-oxo-5-alpha-steroid 4-dehydrogenase 3 / polyprenol reductase: SRD5A3.
Pregnenolone => 7alpha-Hydroxypregnenolone. Pregnenolone + NADPH + H+ + Oxygen <=> 7alpha-Hydroxypregnenolone + NADP+ + H2O (R08943, EC 1.14.14.29). Catalysed by 25/26-hydroxycholesterol 7alpha-hydroxylase: 104079926.
Pregnenolone => 3beta-Hydroxypregn-5-en-20-one sulfate. Pregnenolone + 3'-Phosphoadenylyl sulfate <=> 3beta-Hydroxypregn-5-en-20-one sulfate + Adenosine 3',5'-bisphosphate (R08978, EC 2.8.2.2). Catalysed by alcohol sulfotransferase: SULT2B1 (104079070).
17alpha,21-Dihydroxypregnenolone => 11-Deoxycortisol. 11-Deoxycortisol + H+ + NADH <=> 17alpha,21-Dihydroxypregnenolone + NAD+ (R04849, EC 1.1.1.145, 5.3.3.1). Catalysed by 3beta-hydroxy-Delta5-steroid dehydrogenase / steroid Delta-isomerase: 104079993.
11beta,17alpha,21-Trihydroxypregnenolone => Cortisol. Cortisol + H+ + NADH <=> 11beta,17alpha,21-Trihydroxypregnenolone + NAD+ (R02840, EC 1.1.1.145, 5.3.3.1). Catalysed by 3beta-hydroxy-Delta5-steroid dehydrogenase / steroid Delta-isomerase: 104079993.
Cortisol => Dihydrocortisol. Dihydrocortisol + NADP+ <=> Cortisol + NADPH + H+ (R02841, EC 1.3.1.3). Catalysed by 3-oxo-5-beta-steroid 4-dehydrogenase: 104079106.
11beta-Hydroxyandrost-4-ene-3,17-dione => Adrenosterone. 11beta-Hydroxyandrost-4-ene-3,17-dione + NADP+ <=> Adrenosterone + NADPH + H+ (R04758, EC 1.1.1.146). Catalysed by corticosteroid 11-beta-dehydrogenase isozyme 1: 104069136, HSD11B1L, 104074385.
11beta-Hydroxyandrost-4-ene-3,17-dione => 11beta,17beta-Dihydroxy-4-androsten-3-one. 11beta,17beta-Dihydroxy-4-androsten-3-one + NAD+ <=> 11beta-Hydroxyandrost-4-ene-3,17-dione + NADH + H+ (R08945, EC 1.1.1.62). Catalysed by 17beta-estradiol 17-dehydrogenase / 3alpha(17beta)-hydroxysteroid dehydrogenase (NAD+): HSD17B2; 17beta-estradiol 17-dehydrogenase / 3beta-hydroxysteroid 3-dehydrogenase: HSD17B7 (104078589).
11beta-Hydroxyandrost-4-ene-3,17-dione => 11beta,17beta-Dihydroxy-4-androsten-3-one. 11beta,17beta-Dihydroxy-4-androsten-3-one + NADP+ <=> 11beta-Hydroxyandrost-4-ene-3,17-dione + NADPH + H+ (R08980, EC 1.1.1.62). Catalysed by 17beta-estradiol 17-dehydrogenase / 3alpha(17beta)-hydroxysteroid dehydrogenase (NAD+): HSD17B2; 17beta-estradiol 17-dehydrogenase / 3beta-hydroxysteroid 3-dehydrogenase: HSD17B7.
21-Deoxycortisol => 11beta-Hydroxyandrost-4-ene-3,17-dione. 21-Deoxycortisol + [Reduced NADPH---hemoprotein reductase] + Oxygen <=> 11beta-Hydroxyandrost-4-ene-3,17-dione + Acetate + [Oxidized NADPH---hemoprotein reductase] + H2O (R13460, EC 1.14.14.32). Catalysed by steroid 17alpha-monooxygenase / 17alpha-hydroxyprogesterone deacetylase: 104083220.
17alpha-Hydroxyprogesterone => Androstenedione. 17alpha-Hydroxyprogesterone + [Reduced NADPH---hemoprotein reductase] + Oxygen <=> Androstenedione + Acetate + [Oxidized NADPH---hemoprotein reductase] + H2O (R08518, EC 1.14.14.32). Catalysed by steroid 17alpha-monooxygenase / 17alpha-hydroxyprogesterone deacetylase: 104083220.
Androstenedione => 5beta-Androstane-3,17-dione. 5beta-Androstane-3,17-dione + NADP+ <=> H+ + NADPH + Androstenedione (R01835, EC 1.3.1.3). Catalysed by 3-oxo-5-beta-steroid 4-dehydrogenase: 104079106.
Etiocholanolone => Etiocholan-3alpha-ol-17-one 3-glucuronide. Etiocholanolone + UDP-glucuronate <=> Etiocholan-3alpha-ol-17-one 3-glucuronide + UDP (R04352, EC 2.4.1.17). Catalysed by glucuronosyltransferase: 104074831, 104074834, 104074835, 104074836, 104078196, 104081675, 104082101.
Androstenedione => 5alpha-Androstane-3,17-dione. 5alpha-Androstane-3,17-dione + NADP+ <=> Androstenedione + NADPH + H+ (R10242, EC 1.3.1.22). Catalysed by 3-oxo-5-alpha-steroid 4-dehydrogenase 1: SRD5A1; 3-oxo-5-alpha-steroid 4-dehydrogenase 2: SRD5A2; 3-oxo-5-alpha-steroid 4-dehydrogenase 3 / polyprenol reductase: SRD5A3.
5alpha-Androstane-3,17-dione => Androsterone. Androsterone + NAD+ <=> 5alpha-Androstane-3,17-dione + NADH + H+ (R02476, EC 1.1.1.-). Catalysed by retinol dehydrogenase / 3alpha-hydroxysteroid dehydrogenase: DHRS9.
Androsterone => Androsterone glucuronide. Androsterone + UDP-glucuronate <=> Androsterone glucuronide + UDP (R02478, EC 2.4.1.17). Catalysed by glucuronosyltransferase: 104074831, 104074834, 104074835, 104074836, 104078196, 104081675, 104082101.
5alpha-Androstane-3,17-dione => Dihydrotestosterone. 5alpha-Androstane-3,17-dione + NADPH + H+ <=> Dihydrotestosterone + NADP+ (R13220, EC 1.1.1.64). Catalysed by testosterone 17beta-dehydrogenase (NADP+): HSD17B3.
Cholesterol => Cholesterol sulfate. Cholesterol + 3'-Phosphoadenylyl sulfate <=> Cholesterol sulfate + Adenosine 3',5'-bisphosphate (R08977, EC 2.8.2.2). Catalysed by alcohol sulfotransferase: SULT2B1.
20alpha-Hydroxycholesterol => 17alpha,20alpha-Dihydroxycholesterol. 20alpha-Hydroxycholesterol + [Reduced NADPH---hemoprotein reductase] + Oxygen <=> 17alpha,20alpha-Dihydroxycholesterol + [Oxidized NADPH---hemoprotein reductase] + H2O (R04853, EC 1.14.14.19). Catalysed by steroid 17alpha-monooxygenase / 17alpha-hydroxyprogesterone deacetylase: 104083220.
Progesterone => 5alpha-Pregnane-3,20-dione. 5alpha-Pregnane-3,20-dione + NADP+ <=> Progesterone + NADPH + H+ (R02208, EC 1.3.1.22). Catalysed by 3-oxo-5-alpha-steroid 4-dehydrogenase 1: SRD5A1; 3-oxo-5-alpha-steroid 4-dehydrogenase 2: SRD5A2; 3-oxo-5-alpha-steroid 4-dehydrogenase 3 / polyprenol reductase: SRD5A3.
Allopregnanolone => 5alpha-Pregnane-3alpha,17alpha-diol-20-one. Allopregnanolone + [Reduced NADPH---hemoprotein reductase] + Oxygen <=> 5alpha-Pregnane-3alpha,17alpha-diol-20-one + [Oxidized NADPH---hemoprotein reductase] + H2O (R13213, EC 1.14.14.19). Catalysed by steroid 17alpha-monooxygenase / 17alpha-hydroxyprogesterone deacetylase: 104083220.
5alpha-Pregnane-3,20-dione => 5alpha-Pregnan-17alpha-ol-3,20-dione. 5alpha-Pregnane-3,20-dione + [Reduced NADPH---hemoprotein reductase] + Oxygen <=> 5alpha-Pregnan-17alpha-ol-3,20-dione + [Oxidized NADPH---hemoprotein reductase] + H2O (R13212, EC 1.14.14.19). Catalysed by steroid 17alpha-monooxygenase / 17alpha-hydroxyprogesterone deacetylase: 104083220.
Progesterone <=> 5beta-Pregnane-3,20-dione. 5beta-Pregnane-3,20-dione + Acceptor <=> Progesterone + Reduced acceptor (R02215, EC 1.3.99.6). Catalysed by 3-oxo-5-beta-steroid 4-dehydrogenase: 104079106.
Corticosterone => 11-Dehydrocorticosterone. Corticosterone + NADP+ <=> 11-Dehydrocorticosterone + NADPH + H+ (R03848, EC 1.1.1.146). Catalysed by corticosteroid 11-beta-dehydrogenase isozyme 1: 104069136, HSD11B1L, 104074385.
11beta-Hydroxyprogesterone => 21-Deoxycortisol. 21-Deoxycortisol + [Oxidized NADPH---hemoprotein reductase] + H2O <=> 11beta-Hydroxyprogesterone + [Reduced NADPH---hemoprotein reductase] + Oxygen (R04852, EC 1.14.14.19). Catalysed by steroid 17alpha-monooxygenase / 17alpha-hydroxyprogesterone deacetylase: 104083220.
Progesterone => 5beta-Pregnane-3,20-dione. Progesterone + NADPH + H+ <=> 5beta-Pregnane-3,20-dione + NADP+ (R02219, EC 1.3.1.3). Catalysed by 3-oxo-5-beta-steroid 4-dehydrogenase: 104079106.
Dehydroepiandrosterone => Dehydroepiandrosterone sulfate. 3'-Phosphoadenylyl sulfate + Dehydroepiandrosterone <=> Adenosine 3',5'-bisphosphate + Dehydroepiandrosterone sulfate (R03405, EC 2.8.2.2). Catalysed by alcohol sulfotransferase: SULT2B1.
Androstenediol => Testosterone. Testosterone + H+ + NADH <=> Androstenediol + NAD+ (R02499, EC 1.1.1.145, 5.3.3.1). Catalysed by 3beta-hydroxy-Delta5-steroid dehydrogenase / steroid Delta-isomerase: 104079993.
Testosterone => 5beta-Dihydrotestosterone. 5beta-Dihydrotestosterone + NADP+ <=> Testosterone + NADPH + H+ (R02498, EC 1.3.1.3). Catalysed by 3-oxo-5-beta-steroid 4-dehydrogenase: 104079106.
Testosterone => 19-Hydroxytestosterone. Testosterone + [Reduced NADPH---hemoprotein reductase] + Oxygen <=> 19-Hydroxytestosterone + [Oxidized NADPH---hemoprotein reductase] + H2O (R02501, EC 1.14.14.14). Catalysed by aromatase: 104075899.
19-Hydroxytestosterone => 19-Oxotestosterone. 19-Hydroxytestosterone + [Reduced NADPH---hemoprotein reductase] + Oxygen <=> 19-Oxotestosterone + [Oxidized NADPH---hemoprotein reductase] + 2 H2O (R04761, EC 1.14.14.14). Catalysed by aromatase: 104075899.
19-Oxotestosterone => Estradiol-17beta. 19-Oxotestosterone + Oxygen + [Reduced NADPH---hemoprotein reductase] <=> Estradiol-17beta + Formate + [Oxidized NADPH---hemoprotein reductase] + H2O (R03087, EC 1.14.14.14). Catalysed by aromatase: 104075899.
Estradiol-17beta <=> Estrone. Estradiol-17beta + NAD+ <=> Estrone + NADH + H+ (R02352, EC 1.1.1.62). Catalysed by 17beta-estradiol 17-dehydrogenase / 3alpha(17beta)-hydroxysteroid dehydrogenase (NAD+): HSD17B2; 17beta-estradiol 17-dehydrogenase / 3beta-hydroxysteroid 3-dehydrogenase: HSD17B7.
2-Hydroxyestrone => 2-Methoxyestrone. 2-Hydroxyestrone + S-Adenosyl-L-methionine <=> 2-Methoxyestrone + S-Adenosyl-L-homocysteine (R04762, EC 2.1.1.6). Catalysed by catechol O-methyltransferase: COMT (104080471).
2-Methoxyestrone => 2-Methoxyestrone 3-glucuronide. 2-Methoxyestrone + UDP-glucuronate <=> 2-Methoxyestrone 3-glucuronide + UDP (R04353, EC 2.4.1.17). Catalysed by glucuronosyltransferase: 104074831, 104074834, 104074835, 104074836, 104078196, 104081675, 104082101.
Estrone => 16alpha-Hydroxyestrone. Estrone + H+ + Oxygen + NADPH <=> 16alpha-Hydroxyestrone + NADP+ + H2O (R02356, EC 1.14.14.1). Catalysed by cytochrome P450 family 3 subfamily A: 104079087, 104079088.
Estrone => Estrone glucuronide. Estrone + UDP-glucuronate <=> Estrone glucuronide + UDP (R02358, EC 2.4.1.17). Catalysed by glucuronosyltransferase: 104074831, 104074834, 104074835, 104074836, 104078196, 104081675, 104082101.
Estradiol-17beta <=> Estrone. Estradiol-17beta + NADP+ <=> Estrone + NADPH + H+ (R02353, EC 1.1.1.62). Catalysed by 17beta-estradiol 17-dehydrogenase / 3alpha(17beta)-hydroxysteroid dehydrogenase (NAD+): HSD17B2; 17beta-estradiol 17-dehydrogenase / 3beta-hydroxysteroid 3-dehydrogenase: HSD17B7.
2-Hydroxyestradiol => 2-Methoxy-17beta-estradiol. 2-Hydroxyestradiol + S-Adenosyl-L-methionine <=> 2-Methoxy-17beta-estradiol + S-Adenosyl-L-homocysteine (R04764, EC 2.1.1.6). Catalysed by catechol O-methyltransferase: COMT.
2-Methoxy-17beta-estradiol => 2-Methoxy-estradiol-17beta 3-glucuronide. 2-Methoxy-17beta-estradiol + UDP-glucuronate <=> 2-Methoxy-estradiol-17beta 3-glucuronide + UDP (R04354, EC 2.4.1.17). Catalysed by glucuronosyltransferase: 104074831, 104074834, 104074835, 104074836, 104078196, 104081675, 104082101.
Estriol <=> 16alpha-Hydroxyestrone. Estriol + NAD+ <=> 16alpha-Hydroxyestrone + NADH + H+ (R04681, EC 1.1.1.62). Catalysed by 17beta-estradiol 17-dehydrogenase / 3alpha(17beta)-hydroxysteroid dehydrogenase (NAD+): HSD17B2; 17beta-estradiol 17-dehydrogenase / 3beta-hydroxysteroid 3-dehydrogenase: HSD17B7.
Estriol <=> 16alpha-Hydroxyestrone. Estriol + NADP+ <=> 16alpha-Hydroxyestrone + NADPH + H+ (R04682, EC 1.1.1.62). Catalysed by 17beta-estradiol 17-dehydrogenase / 3alpha(17beta)-hydroxysteroid dehydrogenase (NAD+): HSD17B2; 17beta-estradiol 17-dehydrogenase / 3beta-hydroxysteroid 3-dehydrogenase: HSD17B7.
Estriol => 16-Glucuronide-estriol. UDP-glucuronate + Estriol <=> UDP + 16-Glucuronide-estriol (R04683, EC 2.4.1.17). Catalysed by glucuronosyltransferase: 104074831, 104074834, 104074835, 104074836, 104078196, 104081675, 104082101.
Estradiol-17beta => Estradiol-17beta 3-glucuronide. Estradiol-17beta + UDP-glucuronate <=> Estradiol-17beta 3-glucuronide + UDP (R03091, EC 2.4.1.17). Catalysed by glucuronosyltransferase: 104074831, 104074834, 104074835, 104074836, 104078196, 104081675, 104082101.
Testosterone => Testosterone glucuronide. Testosterone + UDP-glucuronate <=> Testosterone glucuronide + UDP (R02502, EC 2.4.1.17). Catalysed by glucuronosyltransferase: 104074831, 104074834, 104074835, 104074836, 104078196, 104081675, 104082101.
Dehydroepiandrosterone <=> 16alpha-Hydroxydehydroepiandrosterone. Dehydroepiandrosterone + H+ + Oxygen + NADPH <=> 16alpha-Hydroxydehydroepiandrosterone + NADP+ + H2O (R03408, EC 1.14.14.1). Catalysed by cytochrome P450 family 2 subfamily C: 104073873, 104081578; cytochrome P450 family 2 subfamily D: 104070428; cytochrome P450 family 3 subfamily A: 104079087, 104079088.
16alpha-Hydroxydehydroepiandrosterone => 16alpha-Hydroxyandrost-4-ene-3,17-dione. 16alpha-Hydroxyandrost-4-ene-3,17-dione + H+ + NADH <=> 16alpha-Hydroxydehydroepiandrosterone + NAD+ (R04678, EC 1.1.1.145, 5.3.3.1). Catalysed by 3beta-hydroxy-Delta5-steroid dehydrogenase / steroid Delta-isomerase: 104079993.
Dehydroepiandrosterone => 7alpha-Hydroxydehydroepiandrosterone. Dehydroepiandrosterone + Oxygen + [Reduced NADPH---hemoprotein reductase] <=> 7alpha-Hydroxydehydroepiandrosterone + [Oxidized NADPH---hemoprotein reductase] + H2O (R08961, EC 1.14.14.23). Catalysed by cholesterol 7alpha-monooxygenase: 104078458.
Aldosterone => 11beta,21-Dihydroxy-3,20-oxo-5beta-pregnan-18-al. 11beta,21-Dihydroxy-3,20-oxo-5beta-pregnan-18-al + NADP+ <=> Aldosterone + NADPH + H+ (R03713, EC 1.3.1.3). Catalysed by 3-oxo-5-beta-steroid 4-dehydrogenase: 104079106.
Cortisone => 17alpha,21-Dihydroxy-5beta-pregnane-3,11,20-trione. 17alpha,21-Dihydroxy-5beta-pregnane-3,11,20-trione + NADP+ <=> Cortisone + NADPH + H+ (R02893, EC 1.3.1.3). Catalysed by 3-oxo-5-beta-steroid 4-dehydrogenase: 104079106.
Tetrahydrocorticosterone => 3alpha,21-Dihydroxy-5beta-pregnane-11,20-dione. Tetrahydrocorticosterone + NADP+ <=> 3alpha,21-Dihydroxy-5beta-pregnane-11,20-dione + NADPH + H+ (R04840, EC 1.1.1.146). Catalysed by corticosteroid 11-beta-dehydrogenase isozyme 1: 104069136, HSD11B1L, 104074385.

Other genes on the map:
DHRS11 (104082797): dehydrogenase/reductase SDR family member 11 [K22970; EC 1.1.1.62, 1.1.1.270]

Modules complete in this genome:
C19/C18-Steroid hormone biosynthesis, pregnenolone => androstenedione => estrone (M00110)
C19-Steroid hormone biosynthesis, pregnenolone => testosterone => dihydrotestosterone (M00976)
